Pathway: Fatty acid biosynthesis - Acropora muricata (staghorn coral)
KEGG pathway amua00061
Organism: Acropora muricata (staghorn coral) (Eukaryotes > Animals > other Eumetazoa > Cnidarians)
Projected from a reference pathway through KEGG orthologs, so not all of it need apply to this organism.
Only part of this genome's gene assignments is listed here.
Class: Metabolism > Lipid metabolism

Fatty acid biosynthesis, elongation (module M00083, complete in this genome)
(1) Acetyl-[acyl-carrier protein] + Malonyl-[acyl-carrier protein] => Acetoacetyl-[acp]. Acetyl-[acyl-carrier protein] + Malonyl-[acyl-carrier protein] <=> Acetoacetyl-[acp] + CO2 + Acyl-carrier protein (R04355, EC 2.3.1.179, 2.3.1.85). Catalysed by fatty acid synthase, animal type: 136919994; 3-oxoacyl-[acyl-carrier-protein] synthase II: 136892827.
(2) Acetoacetyl-[acp] <=> (3R)-3-Hydroxybutanoyl-[acyl-carrier protein]. (3R)-3-Hydroxybutanoyl-[acyl-carrier protein] + NADP+ <=> Acetoacetyl-[acp] + NADPH + H+ (R04533, EC 2.3.1.85). Catalysed by fatty acid synthase, animal type: 136919994.
(3) (3R)-3-Hydroxybutanoyl-[acyl-carrier protein] <=> But-2-enoyl-[acyl-carrier protein]. (3R)-3-Hydroxybutanoyl-[acyl-carrier protein] <=> But-2-enoyl-[acyl-carrier protein] + H2O (R04428, EC 2.3.1.85). Catalysed by fatty acid synthase, animal type: 136919994.
(4) But-2-enoyl-[acyl-carrier protein] <=> Butyryl-[acp]. Butyryl-[acp] + NADP+ <=> But-2-enoyl-[acyl-carrier protein] + NADPH + H+ (R04430, EC 2.3.1.85, 1.3.1.-). Catalysed by fatty acid synthase, animal type: 136919994; mitochondrial enoyl-[acyl-carrier protein] reductase / trans-2-enoyl-CoA reductase: 136911486.
(5) Butyryl-[acp] + Malonyl-[acyl-carrier protein] => 3-Oxohexanoyl-[acp]. Butyryl-[acp] + Malonyl-[acyl-carrier protein] <=> 3-Oxohexanoyl-[acp] + CO2 + Acyl-carrier protein (R04952, EC 2.3.1.179, 2.3.1.85). Catalysed by fatty acid synthase, animal type: 136919994; 3-oxoacyl-[acyl-carrier-protein] synthase II: 136892827.
(6) 3-Oxohexanoyl-[acp] <=> (3R)-3-Hydroxyhexanoyl-[acyl-carrier protein]. (3R)-3-Hydroxyhexanoyl-[acyl-carrier protein] + NADP+ <=> 3-Oxohexanoyl-[acp] + NADPH + H+ (R04953, EC 2.3.1.85). Catalysed by fatty acid synthase, animal type: 136919994.
(7) (3R)-3-Hydroxyhexanoyl-[acyl-carrier protein] <=> trans-Hex-2-enoyl-[acp]. (3R)-3-Hydroxyhexanoyl-[acyl-carrier protein] <=> trans-Hex-2-enoyl-[acp] + H2O (R04954, EC 2.3.1.85). Catalysed by fatty acid synthase, animal type: 136919994.
(8) trans-Hex-2-enoyl-[acp] <=> Hexanoyl-[acp]. Hexanoyl-[acp] + NADP+ <=> trans-Hex-2-enoyl-[acp] + NADPH + H+ (R04956, EC 2.3.1.85, 1.3.1.-). Catalysed by fatty acid synthase, animal type: 136919994; mitochondrial enoyl-[acyl-carrier protein] reductase / trans-2-enoyl-CoA reductase: 136911486.
(9) Hexanoyl-[acp] + Malonyl-[acyl-carrier protein] => 3-Oxooctanoyl-[acp]. Hexanoyl-[acp] + Malonyl-[acyl-carrier protein] <=> 3-Oxooctanoyl-[acp] + CO2 + Acyl-carrier protein (R04957, EC 2.3.1.179, 2.3.1.85). Catalysed by fatty acid synthase, animal type: 136919994; 3-oxoacyl-[acyl-carrier-protein] synthase II: 136892827.
(10) 3-Oxooctanoyl-[acp] <=> (3R)-3-Hydroxyoctanoyl-[acyl-carrier protein]. (3R)-3-Hydroxyoctanoyl-[acyl-carrier protein] + NADP+ <=> 3-Oxooctanoyl-[acp] + NADPH + H+ (R04536, EC 2.3.1.85). Catalysed by fatty acid synthase, animal type: 136919994.
(11) (3R)-3-Hydroxyoctanoyl-[acyl-carrier protein] <=> trans-Oct-2-enoyl-[acp]. (3R)-3-Hydroxyoctanoyl-[acyl-carrier protein] <=> trans-Oct-2-enoyl-[acp] + H2O (R04537, EC 2.3.1.85). Catalysed by fatty acid synthase, animal type: 136919994.
(12) trans-Oct-2-enoyl-[acp] <=> Octanoyl-[acp]. Octanoyl-[acp] + NADP+ <=> trans-Oct-2-enoyl-[acp] + NADPH + H+ (R04959, EC 2.3.1.85, 1.3.1.-). Catalysed by fatty acid synthase, animal type: 136919994; mitochondrial enoyl-[acyl-carrier protein] reductase / trans-2-enoyl-CoA reductase: 136911486.
(13) Octanoyl-[acp] + Malonyl-[acyl-carrier protein] => 3-Oxodecanoyl-[acp]. Octanoyl-[acp] + Malonyl-[acyl-carrier protein] <=> 3-Oxodecanoyl-[acp] + CO2 + Acyl-carrier protein (R04960, EC 2.3.1.179, 2.3.1.85). Catalysed by fatty acid synthase, animal type: 136919994; 3-oxoacyl-[acyl-carrier-protein] synthase II: 136892827.
(14) 3-Oxodecanoyl-[acp] <=> (3R)-3-Hydroxydecanoyl-[acyl-carrier protein]. (3R)-3-Hydroxydecanoyl-[acyl-carrier protein] + NADP+ <=> 3-Oxodecanoyl-[acp] + NADPH (R04534, EC 2.3.1.85). Catalysed by fatty acid synthase, animal type: 136919994.
(15) (3R)-3-Hydroxydecanoyl-[acyl-carrier protein] <=> trans-Dec-2-enoyl-[acp]. (3R)-3-Hydroxydecanoyl-[acyl-carrier protein] <=> trans-Dec-2-enoyl-[acp] + H2O (R04535, EC 2.3.1.85). Catalysed by fatty acid synthase, animal type: 136919994.
(16) trans-Dec-2-enoyl-[acp] <=> Decanoyl-[acp]. Decanoyl-[acp] + NADP+ <=> trans-Dec-2-enoyl-[acp] + NADPH + H+ (R04962, EC 2.3.1.85, 1.3.1.-). Catalysed by fatty acid synthase, animal type: 136919994; mitochondrial enoyl-[acyl-carrier protein] reductase / trans-2-enoyl-CoA reductase: 136911486.
(17) Decanoyl-[acp] + Malonyl-[acyl-carrier protein] => 3-Oxododecanoyl-[acp]. Decanoyl-[acp] + Malonyl-[acyl-carrier protein] <=> 3-Oxododecanoyl-[acp] + CO2 + Acyl-carrier protein (R04963, EC 2.3.1.179, 2.3.1.85). Catalysed by fatty acid synthase, animal type: 136919994; 3-oxoacyl-[acyl-carrier-protein] synthase II: 136892827.
(18) 3-Oxododecanoyl-[acp] <=> (3R)-3-Hydroxydodecanoyl-[acyl-carrier protein]. (3R)-3-Hydroxydodecanoyl-[acyl-carrier protein] + NADP+ <=> 3-Oxododecanoyl-[acp] + NADPH + H+ (R04964, EC 2.3.1.85). Catalysed by fatty acid synthase, animal type: 136919994.
(19) (3R)-3-Hydroxydodecanoyl-[acyl-carrier protein] <=> trans-Dodec-2-enoyl-[acp]. (3R)-3-Hydroxydodecanoyl-[acyl-carrier protein] <=> trans-Dodec-2-enoyl-[acp] + H2O (R04965, EC 2.3.1.85). Catalysed by fatty acid synthase, animal type: 136919994.
(20) trans-Dodec-2-enoyl-[acp] <=> Dodecanoyl-[acyl-carrier protein]. Dodecanoyl-[acyl-carrier protein] + NADP+ <=> trans-Dodec-2-enoyl-[acp] + NADPH + H+ (R04725, EC 2.3.1.85, 1.3.1.-). Catalysed by fatty acid synthase, animal type: 136919994; mitochondrial enoyl-[acyl-carrier protein] reductase / trans-2-enoyl-CoA reductase: 136911486.
(21) Dodecanoyl-[acyl-carrier protein] + Malonyl-[acyl-carrier protein] => 3-Oxotetradecanoyl-[acp]. Dodecanoyl-[acyl-carrier protein] + Malonyl-[acyl-carrier protein] <=> 3-Oxotetradecanoyl-[acp] + CO2 + Acyl-carrier protein (R04726, EC 2.3.1.179, 2.3.1.85). Catalysed by fatty acid synthase, animal type: 136919994; 3-oxoacyl-[acyl-carrier-protein] synthase II: 136892827.
(22) 3-Oxotetradecanoyl-[acp] <=> (3R)-3-Hydroxytetradecanoyl-[acyl-carrier protein]. (3R)-3-Hydroxytetradecanoyl-[acyl-carrier protein] + NADP+ <=> 3-Oxotetradecanoyl-[acp] + NADPH + H+ (R04566, EC 2.3.1.85). Catalysed by fatty acid synthase, animal type: 136919994.
(23) (3R)-3-Hydroxytetradecanoyl-[acyl-carrier protein] <=> trans-Tetradec-2-enoyl-[acp]. (3R)-3-Hydroxytetradecanoyl-[acyl-carrier protein] <=> trans-Tetradec-2-enoyl-[acp] + H2O (R04568, EC 2.3.1.85). Catalysed by fatty acid synthase, animal type: 136919994.
(24) trans-Tetradec-2-enoyl-[acp] <=> Tetradecanoyl-[acp]. Tetradecanoyl-[acp] + NADP+ <=> trans-Tetradec-2-enoyl-[acp] + NADPH + H+ (R04967, EC 2.3.1.85, 1.3.1.-). Catalysed by fatty acid synthase, animal type: 136919994; mitochondrial enoyl-[acyl-carrier protein] reductase / trans-2-enoyl-CoA reductase: 136911486.
(25) Tetradecanoyl-[acp] + Malonyl-[acyl-carrier protein] => 3-Oxohexadecanoyl-[acp]. Tetradecanoyl-[acp] + Malonyl-[acyl-carrier protein] <=> 3-Oxohexadecanoyl-[acp] + CO2 + Acyl-carrier protein (R04968, EC 2.3.1.179, 2.3.1.85). Catalysed by fatty acid synthase, animal type: 136919994; 3-oxoacyl-[acyl-carrier-protein] synthase II: 136892827.
(26) 3-Oxohexadecanoyl-[acp] <=> (3R)-3-Hydroxypalmitoyl-[acyl-carrier protein]. (3R)-3-Hydroxypalmitoyl-[acyl-carrier protein] + NADP+ <=> 3-Oxohexadecanoyl-[acp] + NADPH + H+ (R04543, EC 2.3.1.85). Catalysed by fatty acid synthase, animal type: 136919994.
(27) (3R)-3-Hydroxypalmitoyl-[acyl-carrier protein] <=> trans-Hexadec-2-enoyl-[acp]. (3R)-3-Hydroxypalmitoyl-[acyl-carrier protein] <=> trans-Hexadec-2-enoyl-[acp] + H2O (R04544, EC 2.3.1.85). Catalysed by fatty acid synthase, animal type: 136919994.
(28) trans-Hexadec-2-enoyl-[acp] <=> Hexadecanoyl-[acp]. Hexadecanoyl-[acp] + NADP+ <=> trans-Hexadec-2-enoyl-[acp] + NADPH + H+ (R04970, EC 2.3.1.85, 1.3.1.-). Catalysed by fatty acid synthase, animal type: 136919994; mitochondrial enoyl-[acyl-carrier protein] reductase / trans-2-enoyl-CoA reductase: 136911486.

Fatty acid biosynthesis, initiation (module M00082, partly present)
(1) Acetyl-CoA <=> Malonyl-CoA. Reaction R00742.
(2) Malonyl-CoA => Malonyl-[acyl-carrier protein]. Malonyl-CoA + Acyl-carrier protein <=> CoA + Malonyl-[acyl-carrier protein] (R01626, EC 2.3.1.85). Catalysed by fatty acid synthase, animal type: 136919994.
(3) From the substrate of step 1: Acetyl-CoA => Acetyl-[acyl-carrier protein]. Acetyl-CoA + Acyl-carrier protein <=> CoA + Acetyl-[acyl-carrier protein] (R01624, EC 2.3.1.85). Catalysed by fatty acid synthase, animal type: 136919994.
(4) Acetyl-[acyl-carrier protein] + Malonyl-[acyl-carrier protein] => Acetoacetyl-[acp]. Reaction R04355 (136919994, 136892827), as in step 1 of module M00083.

Further reactions
  Acyl-[acyl-carrier protein] + Malonyl-[acyl-carrier protein] => 3-Oxoacyl-[acyl-carrier protein]. Acyl-[acyl-carrier protein] + Malonyl-[acyl-carrier protein] <=> 3-Oxoacyl-[acyl-carrier protein] + CO2 + Acyl-carrier protein (R02768, EC 2.3.1.179). Catalysed by 3-oxoacyl-[acyl-carrier-protein] synthase II: 136892827.
  trans-2,3-Dehydroacyl-[acyl-carrier protein] <=> Acyl-[acyl-carrier protein]. Acyl-[acyl-carrier protein] + NADP+ <=> trans-2,3-Dehydroacyl-[acyl-carrier protein] + NADPH + H+ (R01404, EC 1.3.1.-). Catalysed by fatty acid synthase, animal type: 136919994; mitochondrial enoyl-[acyl-carrier protein] reductase / trans-2-enoyl-CoA reductase: 136911486.
  Hexadecanoyl-[acp] + Malonyl-[acyl-carrier protein] => 3-Oxostearoyl-[acp]. Hexadecanoyl-[acp] + Malonyl-[acyl-carrier protein] <=> 3-Oxostearoyl-[acp] + Acyl-carrier protein + CO2 (R07762, EC 2.3.1.179). Catalysed by 3-oxoacyl-[acyl-carrier-protein] synthase II: 136892827.
  Tetradecanoyl-[acp] => Tetradecanoic acid. Tetradecanoyl-[acp] + H2O <=> Acyl-carrier protein + Tetradecanoic acid (R08159, EC 3.1.2.14). Catalysed by fatty acid synthase, animal type: 136919994.
  Hexadecanoyl-[acp] => Hexadecanoic acid. Hexadecanoyl-[acp] + H2O <=> Acyl-carrier protein + Hexadecanoic acid (R01706, EC 2.3.1.85). Catalysed by fatty acid synthase, animal type: 136919994.
  Malonyl-CoA + Acetyl-CoA => Long-chain fatty acid. Acetyl-CoA + n Malonyl-CoA + 2n NADPH + 2n H+ <=> Long-chain fatty acid + n CO2 + 2n NADP+ + (n+1) CoA + n H2O (R05188, EC 2.3.1.85). Catalysed by fatty acid synthase, animal type: 136919994.

Modules complete in this genome
  Fatty acid biosynthesis, elongation (M00083)
